# Plant reproduction > seed maturation > transcription factor (ABI3)

Organism: Lotus japonicus
Source: MapMan bin assignment (MapMan store resource 543)

Genes assigned to this bin (2):
- lotjagi1g1v0583100
- lotjagi3g1v0232300

Identifier: 28.6.1
Parent bin: Plant reproduction > seed maturation
